Protein biosynthesis > organelle machinery > mitochondrial ribosome biogenesis > small ribosomal subunit proteome > component mS34
Oryza sativa Japonica Group, MapMan bin assignment (MapMan store resource 541)

Identifier: 17.6.1.3.24
Parent bin: Protein biosynthesis > organelle machinery > mitochondrial ribosome biogenesis > small ribosomal subunit proteome

Genes assigned to this bin (1):
- LOC4329366 (uncharacterized LOC4329366)
